# Protein homeostasis > ubiquitin-proteasome system > 26S proteasome > 19S regulatory particle > non-ATPase components > regulatory component RPN11

Organism: Citrus clementina
Source: MapMan bin assignment (PLAZA 5.0)

Genes assigned to this bin (1):
- LOC18040283 (26S proteasome non-ATPase regulatory subunit 14 homolog)

Identifier: 19.2.5.2.2.10
Parent bin: Protein homeostasis > ubiquitin-proteasome system > 26S proteasome > 19S regulatory particle > non-ATPase components
